Carbohydrate-active enzymes of one genome, by CAZy family (locus or protein name [GenBank protein]).
Glycoside Hydrolases (GH) in 37 proteins; GlycosylTransferases (GT) in 40 proteins; Carbohydrate Esterases (CE) in 4 proteins; Carbohydrate-Binding Modules (CBM) in 12 proteins

GH3 (3): GmRootV93_14690 (NagZ) [BEP80013.1]; GmRootV93_55140 [BEP84058.1]; GmRootV93_30350 [BEP81579.1]
GH13 (6): GmRootV93_20360 [BEP80580.1]; GmRootV93_20350 [BEP80579.1]; GmRootV93_20500 [BEP80594.1]; GmRootV93_04680 [BEP79012.1]; GmRootV93_55190 [BEP84063.1]; GmRootV93_20510 (TreS) [BEP80595.1]
GH15 (2): GmRootV93_55160 [BEP84060.1]; GmRootV93_09270 [BEP79471.1]
GH23 (4): GmRootV93_33170 [BEP81861.1]; GmRootV93_41200 [BEP82664.1]; GmRootV93_29980 [BEP81542.1]; GmRootV93_09330 [BEP79477.1]
GH23+CBM50 (1): GmRootV93_23310 [BEP80875.1]
GH24 (1): GmRootV93_13240 (RrrD) [BEP79868.1]
GH73 (1): GmRootV93_41000 (FlgJ) [BEP82644.1]
GH77+GH13 (1): GmRootV93_20550 [BEP80599.1]
GH102 (2): GmRootV93_05690 [BEP79113.1]; GmRootV93_49770 [BEP83521.1]
GH103 (2): GmRootV93_09730 [BEP79517.1]; GmRootV93_32690 (MltB) [BEP81813.1]
GH144 (1): GmRootV93_55150 [BEP84059.1]
GH186 (1): GmRootV93_31800 [BEP81724.1]
GHnc (3): GmRootV93_11460 [BEP79690.1]; GmRootV93_37980 [BEP82342.1]; GmRootV93_25500 (MltG) [BEP81094.1]
GT1 (1): GmRootV93_00780 (fragment) [BEP78622.1]
GT2 (10): GmRootV93_07150 [BEP79259.1]; GmRootV93_27140 [BEP81258.1]; GmRootV93_06820 (PgaC) [BEP79226.1]; GmRootV93_07160 [BEP79260.1]; GmRootV93_07190 [BEP79263.1]; GmRootV93_01860 [BEP78730.1]; GmRootV93_09040 [BEP79448.1]; GmRootV93_07170 [BEP79261.1]; GmRootV93_38570 [BEP82401.1]; GmRootV93_41710 [BEP82715.1]
GT4 (10): GmRootV93_30890 [BEP81633.1]; GmRootV93_50160 (WlbH) (fragment) [BEP83560.1]; GmRootV93_21370 (fragment) [BEP80681.1]; GmRootV93_50180 [BEP83562.1]; GmRootV93_50140 (WlbE) [BEP83558.1]; GmRootV93_07050 [BEP79249.1]; GmRootV93_11450 [BEP79689.1]; GmRootV93_30930 [BEP81637.1]; GmRootV93_07040 [BEP79248.1]; GmRootV93_07080 (fragment) [BEP79252.1]
GT5 (1): GmRootV93_04640 (GlgA) [BEP79008.1]
GT14 (1): GmRootV93_63180 (fragment) [BEP84862.1]
GT19 (1): GmRootV93_27810 (LpxB) [BEP81325.1]
GT20 (1): GmRootV93_09260 (OtsA) [BEP79470.1]
GT28 (2): GmRootV93_48010 [BEP83345.1]; GmRootV93_08590 (MurG) [BEP79403.1]
GT30 (1): GmRootV93_36230 [BEP82167.1]
GT35 (1): GmRootV93_04630 (GlgP) [BEP79007.1]
GT51 (4): GmRootV93_10900 [BEP79634.1]; GmRootV93_00190 [BEP78563.1]; GmRootV93_08730 (MtgA) [BEP79417.1]; GmRootV93_00240 [BEP78568.1]
GT84+GH189+GH94 (1): GmRootV93_14330 [BEP79977.1]
GT104 (1): GmRootV93_18620 (EarP) [BEP80406.1]
GT119 (2): GmRootV93_08800 (RodA) [BEP79424.1]; GmRootV93_08580 (FtsW) [BEP79402.1]
GTnc+GT2+GT4 (1): GmRootV93_07110 [BEP79255.1]
CE4 (2): GmRootV93_38310 (PuuE) [BEP82375.1]; GmRootV93_27180 [BEP81262.1]
CE4+GH153 (1): GmRootV93_06830 (PgaB) [BEP79227.1]
CE11 (1): GmRootV93_08650 (LpxC) [BEP79409.1]
CBM48+GH13 (5): GmRootV93_04660 (Glgx_1) [BEP79010.1]; GmRootV93_04670 (Glgb_1) [BEP79011.1]; GmRootV93_20540 (TreZ) [BEP80598.1]; GmRootV93_20530 (Glgx_2) [BEP80597.1]; GmRootV93_20490 (Glgb_2) [BEP80593.1]
CBM50 (5): GmRootV93_49370 [BEP83481.1]; GmRootV93_18810 [BEP80425.1]; GmRootV93_02620 [BEP78806.1]; GmRootV93_48140 [BEP83358.1]; GmRootV93_47570 (LysM) [BEP83301.1]
CBMnc (1): GmRootV93_04180 [BEP78962.1]

The entry described above is Variovorax sp. V93.